L-kynurenine degradation in Yoonia tamlensis

Class: Amino-acid degradation. Proteins placed by automatic annotation (unreviewed entries).

Sub-pathway: L-alanine and anthranilate from L-kynurenine
Step 1 of 1: kynureninase (EC 3.7.1.3). Genes: kynU (SAMN04488005_1794, A0A1I6GK59)
  L-kynurenine + H2O = anthranilate + L-alanine + H(+) [RHEA:16813]
  3-hydroxy-L-kynurenine + H2O = 3-hydroxyanthranilate + L-alanine + H(+) [RHEA:25143]
